Organism: Davidia involucrata
Source: MapMan bin assignment (PLAZA 5.0)

Genes assigned to this bin (4):
Dinv17428, Dinv22769, Dinv22770, Dinv34934

MapMan bin: Cell cycle organisation > cytokinesis > preprophase microtubule organization > TON1-TRM-PP2A (TTP) preprophase band formation complex > component TRM
Identifier: 13.4.1.2.2
Parent bin: Cell cycle organisation > cytokinesis > preprophase microtubule organization > TON1-TRM-PP2A (TTP) preprophase band formation complex
